A KEGG organism pathway
Organism: Orcinus orca (killer whale) (Eukaryotes > Animals > Mammals > Artiodactyla)
The steps and any description are KEGG's general ones. This genome's genes are matched to them by orthology.

Interactions and regulation (reference wiring, genes placed by orthology)
Key: -> activation, -| inhibition, => induced expression, =| repressed expression, --- binding, -+- dissociation, ..> indirect effect, -/- lost interaction, ... state change.
TLR3 -> TICAM1
TICAM1 -> TRAF3
TRAF3 -> the complex of TBK1 + IKBKE
the complex of TBK1 + IKBKE -> IRF7; IRF3 (phosphorylation)
IRF7 -> IRF7; the complex of IRF7 + IRF3 (indirect effect)
IRF7 => 101274041 [IFNA] group (101274041 [IFNA], 101275016 [IFNA], 101275275 [IFNA], 101287367 [IFNA], 125964698 [IFNA], 125964699 [IFNA], 125964701 [IFNA], 125964702 [IFNA], 125964703 [IFNA])
the complex of IRF7 + IRF3 -> CREBBP/EP300
CREBBP/EP300 => IFNB1
IRF3 -> IRF3 (indirect effect)
IRF3 -> CREBBP/EP300
IFNB1 group (IFNB1, 101274041 [IFNA], 101275016 [IFNA], 101275275 [IFNA], 101287367 [IFNA], 125964698 [IFNA], 125964699 [IFNA], 125964701 [IFNA], 125964702 [IFNA], 125964703 [IFNA]) -> IFNAR1/IFNAR2
IFNAR1/IFNAR2 -> JAK1; TYK2
JAK1 -> the complex of STAT2 + STAT1
the complex of STAT2 + STAT1 --- IRF9
IRF9 => IRF7; EIF2AK2
TYK2 -> the complex of STAT2 + STAT1
FAS -> FADD
FADD -> CASP8
CASP8 -> BID
BID -> BAX; BAK1
BAK1 -> 101272869 [CYC] group (101272869 [CYC], 101275631 [CYC], 101283052 [CYC], 105747703 [CYC], 105747906 [CYC], 117203203 [CYC]) (indirect effect)
101272869 [CYC] group -> BAX (indirect effect)
101272869 [CYC] group -> CASP9
CASP9 -> CASP3
MAPK13 group (MAPK13, MAPK14, 101287579 [P38], 101287833 [P38]) --- MAP2K6; MAPKAPK2
MAPKAPK2 -| ZFP36 (phosphorylation)
ZFP36 -> IL6; CSF2 (indirect effect)
MAP2K6 --- MAPKAPK2
MAPK13 group -> MAPKAPK2 (phosphorylation)
TNFRSF1A -> TRADD
TRADD -> TRAF2
TRAF2 -> CHUK/IKBKB/IKBKG
CHUK/IKBKB/IKBKG phosphorylates NFKBIA
NFKB1/RELA -+- NFKBIA
the complex of ATG14 + PIK3C3 + BECN2/BECN1 -> MAP1LC3B/MAP1LC3C/MAP1LC3A
ATG3 -> MAP1LC3B/MAP1LC3C/MAP1LC3A
TP53 => CDKN1A
CDKN1A -| CDK4/CDK6
CDK4/CDK6 phosphorylates RB1
RB1 -+- E2F1/E2F2/E2F3
GNB1 group (GNB1, GNB2, GNB3, GNB4, GNB5, GNG2, GNG3, GNG4, GNG5, GNG7, GNG8, GNG10, GNG11, GNG12, GNG13, GNGT1, GNGT2, 101276063 [GNG5], 117197871 [GNG5], 117202794 [GNG5], 117202637 [GNG10]) -> PIK3CG/PIK3R5/PIK3R6; HRAS group (HRAS, KRAS, NRAS, 101271947 [HRAS])
HRAS group -> RAF1
RAF1 -> MAP2K1/MAP2K2 (phosphorylation)
MAP2K1/MAP2K2 -> MAPK1/MAPK3 (phosphorylation)
MAPK1/MAPK3 -> HIF1A; FOS/JUN (phosphorylation)
HIF1A => VEGFA; 101277391 [CXCL1_2_3]/101285237 [CXCL1_2_3]/101285495 [CXCL1_2_3]; FGF2
FOS/JUN => PDGFB; VEGFA; ANGPT2; 101277391 [CXCL1_2_3]/101285237 [CXCL1_2_3]/101285495 [CXCL1_2_3]; FGF2
PIK3CG/PIK3R5/PIK3R6 -> PREX1 (indirect effect)
PREX1 -> RAC1
RAC1 -> MAPK10/MAPK8/MAPK9 (indirect effect)
MAPK10/MAPK8/MAPK9 -> NFKB1/RELA
NFKB1/RELA => IL6; CXCL8; 101277391 [CXCL1_2_3]/101285237 [CXCL1_2_3]/101285495 [CXCL1_2_3]; FGF2
SYK -> HRAS group; PIK3CA group (PIK3CA, PIK3CD, PIK3CB, PIK3R3, PIK3R2, PIK3R1); PLCG2
PIK3CA group -> Phosphatidylinositol-3,4,5-trisphosphate
Phosphatidylinositol-3,4,5-trisphosphate -> AKT2/AKT1/AKT3
AKT2/AKT1/AKT3 -> MTOR (indirect effect)
AKT2/AKT1/AKT3 -> CHUK/IKBKB/IKBKG (phosphorylation)
NFKBIA -+- NFKB1/RELA
PLCG2 -> D-myo-Inositol 1,4,5-trisphosphate; Diacylglycerol
D-myo-Inositol 1,4,5-trisphosphate -> ITPR1/ITPR2/ITPR3
ITPR1/ITPR2/ITPR3 -> Calcium cation
Calcium cation -> CALM2 group (CALM2, CALML6, CALM3, CALM1, 101282017 [CALM], 101284096 [CALM], 105748632 [CALM], 125961823 [CALM], 125961824 [CALM], 125961825 [CALM], 125961826 [CALM], 125961827 [CALM], 125961828 [CALM])
CALM2 group --- PPP3CC group (PPP3CC, PPP3CA, PPP3CB, PPP3R1, PPP3R2)
PPP3CC group -> NFATC1 group (NFATC1, NFATC2, NFATC3, NFATC4) (dephosphorylation)
NFATC1 group => RCAN1; 101277391 [CXCL1_2_3]/101285237 [CXCL1_2_3]/101285495 [CXCL1_2_3]; FGF2
PLCG1 -> D-myo-Inositol 1,4,5-trisphosphate; Diacylglycerol
MAP2K4/MAP2K7 -> MAPK10/MAPK8/MAPK9
MAPK10/MAPK8/MAPK9 -> FOS/JUN (phosphorylation)
GSK3B -| CTNNB1 (phosphorylation)
CTNNB1 -> TCF7 group (TCF7, TCF7L1, TCF7L2, LEF1)
TCF7 group => JUN; CREB1; CCND1; MYC

Genes
PIK3C3 (101273072): phosphatidylinositol 3-kinase catalytic subunit type 3 isoform X2 [K00914; EC 2.7.1.137]
PIK3CA (101278075): phosphatidylinositol 4,5-bisphosphate 3-kinase catalytic subunit alpha isoform [K00922; EC 2.7.1.153]
PIK3CD (101278974): phosphatidylinositol 4,5-bisphosphate 3-kinase catalytic subunit delta isoform isoform X2 [K00922; EC 2.7.1.153]
PIK3CB (101283011): phosphatidylinositol 4,5-bisphosphate 3-kinase catalytic subunit beta isoform isoform X1 [K00922; EC 2.7.1.153]
PLCG1 (101281412): 1-phosphatidylinositol 4,5-bisphosphate phosphodiesterase gamma-1 isoform X1 [K01116; EC 3.1.4.11]
CDK4 (101283760): cyclin-dependent kinase 4 isoform X1 [K02089; EC 2.7.11.22]
CDK6 (101271733): cyclin-dependent kinase 6 [K02091; EC 2.7.11.22]
CTNNB1 (101289583): catenin beta-1 [K02105]
BAX (101285349): apoptosis regulator BAX isoform X1 [K02159]
CALM2 (101273078): calmodulin-2 [K02183]
CALML6 (101278649): calmodulin-like protein 6 [K02183]
CALM3 (101279979): calmodulin-3 [K02183]
101282017: calmodulin-alpha-like isoform X1 [K02183]
101284096: calmodulin-1-like [K02183]
CALM1 (101285814): calmodulin-1 [K02183]
105748632: LOW QUALITY PROTEIN: myosin light chain 1, skeletal muscle isoform-like [K02183]
125961823: calmodulin-1-like [K02183]
125961824: calmodulin-1-like [K02183]
125961825: calmodulin-1-like [K02183]
125961826: calmodulin-1-like [K02183]
125961827: calmodulin-1-like [K02183]
125961828: calmodulin-1-like [K02183]
CASP3 (101289847): caspase-3 isoform X2 [K02187; EC 3.4.22.56]
FADD (101272962): FAS-associated death domain protein isoform X1 [K02373]
NFKB1 (101279857): nuclear factor NF-kappa-B p105 subunit isoform X1 [K02580]
TCF7 (101289599): transcription factor 7 isoform X3 [K02620]
PIK3R3 (101277568): phosphatidylinositol 3-kinase regulatory subunit gamma isoform X1 [K02649]
PIK3R2 (101281352): phosphatidylinositol 3-kinase regulatory subunit beta isoform X2 [K02649]
PIK3R1 (101285437): phosphatidylinositol 3-kinase regulatory subunit alpha isoform X1 [K02649]
101271947: GTPase HRas-like isoform X4 [K02833]
HRAS (101286301): GTPase HRas isoform X2 [K02833]
UBA52 (101276034): ubiquitin-60S ribosomal protein L40 [K02927]
101271253: ubiquitin-40S ribosomal protein S27a-like [K02977]
RPS27A (101272829): ubiquitin-40S ribosomal protein S27a [K02977]
101283555: ubiquitin-40S ribosomal protein S27a-like [K02977]
101288223: ubiquitin-40S ribosomal protein S27a-like [K02977]
105748220: ubiquitin-40S ribosomal protein S27a-like [K02977]
GSK3B (101283259): glycogen synthase kinase-3 beta isoform X1 [K03083; EC 2.7.11.26]
TNFRSF1A (101282502): tumor necrosis factor receptor superfamily member 1A [K03158]
TRADD (101271709): tumor necrosis factor receptor type 1-associated DEATH domain protein [K03171]
TRAF2 (101281303): TNF receptor-associated factor 2 [K03173; EC 2.3.2.27]
TRAF3 (101288184): TNF receptor-associated factor 3 isoform X1 [K03174]
C3 (101281425): complement C3 [K03990]
101273680: C-C chemokine receptor type 1 [K04176]
CCR3 (101273922): C-C chemokine receptor type 3 [K04178]
CCR4 (101271544): C-C chemokine receptor type 4 [K04179]
CCR8 (101286817): LOW QUALITY PROTEIN: C-C chemokine receptor type 8 [K04183]
GNG12 (101281533): guanine nucleotide-binding protein G(I)/G(S)/G(O) subunit gamma-12 [K04347]
PPP3CC (101271019): serine/threonine-protein phosphatase 2B catalytic subunit gamma isoform isoform X7 [K04348; EC 3.1.3.16]
PPP3CA (101278517): protein phosphatase 3 catalytic subunit alpha isoform X3 [K04348; EC 3.1.3.16]
PPP3CB (101286888): serine/threonine-protein phosphatase 2B catalytic subunit beta isoform isoform X7 [K04348; EC 3.1.3.16]
RAF1 (101272984): RAF proto-oncogene serine/threonine-protein kinase isoform X1 [K04366; EC 2.7.11.1]
MAP2K1 (101286388): dual specificity mitogen-activated protein kinase kinase 1 [K04368; EC 2.7.12.2]
MAP2K2 (101287162): dual specificity mitogen-activated protein kinase kinase 2 isoform X1 [K04369; EC 2.7.12.2]
MAPK1 (101273287): mitogen-activated protein kinase 1 isoform X1 [K04371; EC 2.7.11.24]
MAPK3 (101289394): mitogen-activated protein kinase 3 [K04371; EC 2.7.11.24]
MYC (101274490): myc proto-oncogene protein [K04377]
FOS (101286650): protein c-Fos [K04379]
FAS (101284022): tumor necrosis factor receptor superfamily member 6 isoform X5 [K04390]
RAC1 (101274018): ras-related C3 botulinum toxin substrate 1 isoform X3 [K04392]
CASP8 (101281780): caspase-8 isoform X1 [K04398; EC 3.4.22.61]
CASP9 (101271677): caspase-9 isoform X1 [K04399; EC 3.4.22.62]
MAP2K4 (101270607): dual specificity mitogen-activated protein kinase kinase 4 isoform X1 [K04430; EC 2.7.12.2]
MAP2K7 (101288079): dual specificity mitogen-activated protein kinase kinase 7 isoform X3 [K04431; EC 2.7.12.2]
MAP2K6 (101280413): dual specificity mitogen-activated protein kinase kinase 6 isoform X1 [K04433; EC 2.7.12.2]
MAPK10 (101277656): mitogen-activated protein kinase 10 isoform X4 [K04440; EC 2.7.11.24]
MAPK8 (101281228): mitogen-activated protein kinase 8 isoform X2 [K04440; EC 2.7.11.24]
MAPK9 (101287701): mitogen-activated protein kinase 9 isoform X5 [K04440; EC 2.7.11.24]
MAPK13 (101269212): mitogen-activated protein kinase 13 isoform X7 [K04441; EC 2.7.11.24]
MAPK14 (101269458): mitogen-activated protein kinase 14 isoform X1 [K04441; EC 2.7.11.24]
101287579: mitogen-activated protein kinase 12 isoform X6 [K04441; EC 2.7.11.24]
101287833: mitogen-activated protein kinase 11 isoform X5 [K04441; EC 2.7.11.24]
MAPKAPK2 (101272142): MAP kinase-activated protein kinase 2 [K04443; EC 2.7.11.1]
NFATC1 (101283533): nuclear factor of activated T-cells, cytoplasmic 1 isoform X2 [K04446]
JUN (101288913): transcription factor Jun [K04448]
TP53 (101285670): cellular tumor antigen p53 isoform X2 [K04451]
AKT2 (101272095): RAC-beta serine/threonine-protein kinase isoform X1 [K04456; EC 2.7.11.1]
AKT1 (101273316): RAC-alpha serine/threonine-protein kinase isoform X2 [K04456; EC 2.7.11.1]
AKT3 (101288103): RAC-gamma serine/threonine-protein kinase isoform X2 [K04456; EC 2.7.11.1]
CHUK (101281072): inhibitor of nuclear factor kappa-B kinase subunit alpha isoform X1 [K04467; EC 2.7.11.10]
TCF7L1 (101287223): transcription factor 7-like 1 [K04490]
TCF7L2 (101288107): transcription factor 7-like 2 isoform X13 [K04491]
LEF1 (101287631): lymphoid enhancer-binding factor 1 isoform X2 [K04492]
CREBBP (101281894): CREB-binding protein isoform X2 [K04498; EC 2.3.1.48]
EP300 (101287751): histone acetyltransferase p300 [K04498; EC 2.3.1.48]
CCND1 (101273294): G1/S-specific cyclin-D1 isoform X2 [K04503]
GNB1 (101282575): guanine nucleotide-binding protein G(I)/G(S)/G(T) subunit beta-1 [K04536]
GNB2 (101277504): guanine nucleotide-binding protein G(I)/G(S)/G(T) subunit beta-2 [K04537]
GNB4 (101277343): guanine nucleotide-binding protein subunit beta-4 isoform X1 [K04538]
GNB5 (101270085): guanine nucleotide-binding protein subunit beta-5 isoform X2 [K04539]
GNG3 (101282693): guanine nucleotide-binding protein G(I)/G(S)/G(O) subunit gamma-3 [K04540]
GNG4 (101271265): guanine nucleotide-binding protein G(I)/G(S)/G(O) subunit gamma-4 [K04541]
101276063: guanine nucleotide-binding protein G(I)/G(S)/G(O) subunit gamma-5 [K04542]
117197871: guanine nucleotide-binding protein G(I)/G(S)/G(O) subunit gamma-5 [K04542]
GNG5 (117202102): guanine nucleotide-binding protein G(I)/G(S)/G(O) subunit gamma-5 [K04542]
117202794: guanine nucleotide-binding protein G(I)/G(S)/G(O) subunit gamma-5 [K04542]
GNG7 (117198830): guanine nucleotide-binding protein G(I)/G(S)/G(O) subunit gamma-7 [K04543]
GNG8 (117201789): guanine nucleotide-binding protein G(I)/G(S)/G(O) subunit gamma-8 [K04544]
GNG10 (105747741): guanine nucleotide-binding protein G(I)/G(S)/G(O) subunit gamma-10 [K04545]
117202637: guanine nucleotide-binding protein G(I)/G(S)/G(O) subunit gamma-10 [K04545]
GNG11 (101290360): guanine nucleotide-binding protein G(I)/G(S)/G(O) subunit gamma-11 [K04546]
GNG13 (117201513): guanine nucleotide-binding protein G(I)/G(S)/G(O) subunit gamma-13 [K04547]
GNGT1 (101269282): guanine nucleotide-binding protein G(T) subunit gamma-T1 [K04548]
GNGT2 (117197734): guanine nucleotide-binding protein G(I)/G(S)/G(O) subunit gamma-T2 [K04549]
STAT3 (101281369): signal transducer and activator of transcription 3 isoform X1 [K04692]
IRF9 (101272815): interferon regulatory factor 9 isoform X1 [K04693]
BID (101277745): BH3-interacting domain death agonist isoform X1 [K04726]
NFKBIA (101289477): NF-kappa-B inhibitor alpha [K04734]
RELA (101270342): transcription factor p65 isoform X1 [K04735]
ITPR1 (101282737): inositol 1,4,5-trisphosphate receptor type 1 isoform X2 [K04958]
ITPR2 (101281155): inositol 1,4,5-trisphosphate receptor type 2 isoform X1 [K04959]
ITPR3 (101280894): inositol 1,4,5-trisphosphate receptor type 3 isoform X1 [K04960]
IL6ST (101287401): interleukin-6 receptor subunit beta isoform X1 [K05060]
IFNAR1 (101284215): interferon alpha/beta receptor 1 [K05130]
IFNAR2 (101283958): interferon alpha/beta receptor 2 isoform X1 [K05131]
IFNGR1 (101276054): interferon gamma receptor 1 [K05132]
TLR3 (101278583): toll-like receptor 3 [K05401]
IL6 (101281783): LOW QUALITY PROTEIN: interleukin-6 [K05405]
TBK1 (101290315): serine/threonine-protein kinase TBK1 [K05410; EC 2.7.11.10]
IRF3 (101272168): interferon regulatory factor 3 [K05411]
CD86 (101289099): T-lymphocyte activation antigen CD86 isoform X5 [K05413]
101274041: interferon alpha-1-like [K05414]
101275016: interferon alpha-1-like [K05414]
101275275: interferon alpha-1-like [K05414]
101287367: interferon alpha-3-like [K05414]
125964698: interferon alpha-1-like [K05414]
125964699: interferon alpha-1-like [K05414]
125964701: interferon alpha-3-like [K05414]
125964702: interferon alpha-3-like [K05414]
125964703: interferon alpha-3-like [K05414]
IFNB1 (101289058): interferon beta [K05415]
CSF2 (101286998): granulocyte-macrophage colony-stimulating factor [K05427]
VEGFA (101279969): vascular endothelial growth factor A isoform X3 [K05448]
ANGPT2 (101283781): angiopoietin-2 isoform X2 [K05466]
101277391: growth-regulated alpha protein-like [K05505]
101285237: growth-regulated protein homolog beta-like [K05505]
101285495: growth-regulated alpha protein-like isoform X1 [K05505]
SRC (101275089): proto-oncogene tyrosine-protein kinase Src isoform X3 [K05704; EC 2.7.10.2]
TICAM1 (101271374): TIR domain-containing adapter molecule 1 [K05842]
LYN (101280666): tyrosine-protein kinase Lyn isoform X2 [K05854; EC 2.7.10.2]
SYK (101281971): tyrosine-protein kinase SYK isoform X1 [K05855; EC 2.7.10.2]
PLCG2 (101285216): 1-phosphatidylinositol 4,5-bisphosphate phosphodiesterase gamma-2 [K05859; EC 3.1.4.11]
CREB1 (101287685): cyclic AMP-responsive element-binding protein 1 isoform X2 [K05870]
PPP3R1 (101272877): calcineurin subunit B type 1 [K06268]
PPP3R2 (105748080): LOW QUALITY PROTEIN: calcineurin subunit B type 2 [K06268]
ICAM1 (101276958): intercellular adhesion molecule 1 [K06490]
RB1 (101272870): retinoblastoma-associated protein isoform X2 [K06618]
E2F3 (101269392): transcription factor E2F3 isoform X1 [K06620]
CDKN1A (101288384): cyclin-dependent kinase inhibitor 1 [K06625]
101271749: MHC class I antigen [K06751]
101276578: MHC class I antigen [K06751]
105748394: MHC class I antigen [K06751]
125965560: MHC class I antigen [K06751]
MTOR (101284249): serine/threonine-protein kinase mTOR isoform X1 [K07203; EC 2.7.11.1]
IKBKB (101285763): inhibitor of nuclear factor kappa-B kinase subunit beta isoform X1 [K07209; EC 2.7.11.10]
IKBKG (101272428): NF-kappa-B essential modulator isoform X1 [K07210]
IKBKE (101273673): inhibitor of nuclear factor kappa-B kinase subunit epsilon isoform X4 [K07211; EC 2.7.11.10]
GNB3 (101286052): guanine nucleotide-binding protein G(I)/G(S)/G(T) subunit beta-3 [K07825]
GNG2 (101270764): guanine nucleotide-binding protein G(I)/G(S)/G(O) subunit gamma-2 [K07826]
KRAS (101281897): GTPase KRas isoform X2 [K07827]
NRAS (101276138): GTPase NRas [K07828]
101275067: LOW QUALITY PROTEIN: MHC class I polypeptide-related sequence B [K07985]
101287791: LOW QUALITY PROTEIN: MHC class I polypeptide-related sequence B-like [K07985]
HIF1A (101271390): hypoxia-inducible factor 1-alpha isoform X1 [K08268]
BECN2 (101278206): beclin-2 [K08334]
BECN1 (101287436): beclin-1 isoform X3 [K08334]
ATG3 (101273777): ubiquitin-like-conjugating enzyme ATG3 [K08343]
101272869: cytochrome c [K08738]
101275631: cytochrome c [K08738]
101283052: cytochrome c [K08738]
105747703: cytochrome c [K08738]
105747906: cytochrome c [K08738]
117203203: cytochrome c [K08738]
UBB (101274812): polyubiquitin-B isoform X1 [K08770]
UBC (101286296): ubiquitin B/C [K08770]
HCK (101288667): tyrosine-protein kinase HCK isoform X1 [K08893; EC 2.7.10.2]
E2F2 (101286856): transcription factor E2F2 isoform X1 [K09389]
IRF7 (101277458): interferon regulatory factor 7 isoform X1 [K09447]
CXCL8 (101278129): interleukin-8 [K10030]
MAP1LC3B (101276622): microtubule-associated proteins 1A/1B light chain 3B [K10435]
MAP1LC3C (101277730): microtubule-associated proteins 1A/1B light chain 3C [K10435]
MAP1LC3A (101279469): microtubule-associated proteins 1A/1B light chain 3A [K10435]
JAK1 (101275383): tyrosine-protein kinase JAK1 [K11217; EC 2.7.10.2]
TYK2 (101278346): non-receptor tyrosine-protein kinase TYK2 isoform X2 [K11219; EC 2.7.10.2]
STAT1 (101272458): signal transducer and activator of transcription 1-alpha/beta isoform X1 [K11220]
STAT2 (101281591): signal transducer and activator of transcription 2 isoform X1 [K11221]
PTGS2 (101270299): prostaglandin G/H synthase 2 [K11987; EC 1.14.99.1]
PREX1 (101283620): phosphatidylinositol 3,4,5-trisphosphate-dependent Rac exchanger 1 protein isoform X1 [K12365]
BAK1 (101281395): bcl-2 homologous antagonist/killer isoform X2 [K14021]
ZFP36 (101276687): tristetraprolin [K15308]
EIF2AK2 (101270256): interferon-induced, double-stranded RNA-activated protein kinase isoform X1 [K16195; EC 2.7.11.1]
NFATC2 (101289855): nuclear factor of activated T-cells, cytoplasmic 2 isoform X1 [K17332]
NFATC3 (101285271): nuclear factor of activated T-cells, cytoplasmic 3 isoform X1 [K17333]
NFATC4 (101289117): nuclear factor of activated T-cells, cytoplasmic 4 isoform X1 [K17334]
PDGFB (101281603): platelet-derived growth factor subunit B isoform X2 [K17386]
E2F1 (101275686): transcription factor E2F1 isoform X1 [K17454]
ATG14 (101273974): beclin 1-associated autophagy-related key regulator isoform X1 [K17889]
RCAN1 (101288359): calcipressin-1 isoform X1 [K17901]
FGF2 (101280803): fibroblast growth factor 2 [K18497]
PIK3CG (101281782): phosphatidylinositol 4,5-bisphosphate 3-kinase catalytic subunit gamma isoform isoform X1 [K21289; EC 2.7.1.153]
PIK3R5 (101275667): phosphoinositide 3-kinase regulatory subunit 5 isoform X1 [K21290]
PIK3R6 (101275916): phosphoinositide 3-kinase regulatory subunit 6 isoform X1 [K21290]
CD200R1 (101273114): cell surface glycoprotein CD200 receptor [K21668]

The pathway described above: Kaposi sarcoma-associated herpesvirus infection - Orcinus orca (killer whale)
KEGG pathway oor05167
Class: Human Diseases > Infectious disease: viral
